Isopentenyl diphosphate biosynthesis via DXP pathway in Mycobacterium engbaekii

Class: Isoprenoid biosynthesis. Proteins placed by automatic annotation (unreviewed entries).

Sub-pathway: isopentenyl diphosphate from 1-deoxy-D-xylulose 5-phosphate
Step 1 of 6: 1-deoxy-D-xylulose-5-phosphate reductoisomerase (EC 1.1.1.267). Genes: dxr (AWC02_20355, A0A1X1T5C8)
  2-C-methyl-D-erythritol 4-phosphate + NADP(+) = 1-deoxy-D-xylulose 5-phosphate + NADPH + H(+) [RHEA:13717]
Step 2 of 6: 2-C-methyl-D-erythritol 4-phosphate cytidylyltransferase (EC 2.7.7.60). Genes: ispD (AWC02_10985, A0A1X1TQ14)
  2-C-methyl-D-erythritol 4-phosphate + CTP + H(+) = 4-CDP-2-C-methyl-D-erythritol + diphosphate [RHEA:13429]
Step 3 of 6: 4-(cytidine 5'-diphospho)-2-C-methyl-D-erythritol kinase (EC 2.7.1.148). Genes: ispE (AWC02_12360, A0A1X1TMN2)
  4-CDP-2-C-methyl-D-erythritol + ATP = 4-CDP-2-C-methyl-D-erythritol 2-phosphate + ADP + H(+) [RHEA:18437]
Step 4 of 6: 2-C-methyl-D-erythritol 2,4-cyclodiphosphate synthase (EC 4.6.1.12). Genes: ispF (AWC02_10990, A0A1X1TPQ3)
  4-CDP-2-C-methyl-D-erythritol 2-phosphate = 2-C-methyl-D-erythritol 2,4-cyclic diphosphate + CMP [RHEA:23864]
Step 5 of 6: (E)-4-hydroxy-3-methylbut-2-enyl-diphosphate synthase (flavodoxin) (EC 1.17.7.3). Genes: ispG (AWC02_20365, A0A1X1T559)
  (2E)-4-hydroxy-3-methylbut-2-enyl diphosphate + oxidized [flavodoxin] + H2O + 2 H(+) = 2-C-methyl-D-erythritol 2,4-cyclic diphosphate + reduced [flavodoxin] [RHEA:43604]
Step 6 of 6: 4-hydroxy-3-methylbut-2-enyl diphosphate reductase (EC 1.17.7.4). Genes: ispH (AWC02_01510, A0A1X1UAF7)
  isopentenyl diphosphate + 2 oxidized [2Fe-2S]-[ferredoxin] + H2O = (2E)-4-hydroxy-3-methylbut-2-enyl diphosphate + 2 reduced [2Fe-2S]-[ferredoxin] + 2 H(+) [RHEA:24488]
  dimethylallyl diphosphate + 2 oxidized [2Fe-2S]-[ferredoxin] + H2O = (2E)-4-hydroxy-3-methylbut-2-enyl diphosphate + 2 reduced [2Fe-2S]-[ferredoxin] + 2 H(+) [RHEA:24825]
